CDP-diacylglycerol biosynthesis in Sphingobacterium deserti

Class: Phospholipid metabolism. Proteins placed by automatic annotation (unreviewed entries).

Sub-pathway: CDP-diacylglycerol from sn-glycerol 3-phosphate
Step 3 of 3: phosphatidate cytidylyltransferase (EC 2.7.7.41). Genes: DI53_1559 (A0A0B8T957)
  a 1,2-diacyl-sn-glycero-3-phosphate + CTP + H(+) = a CDP-1,2-diacyl-sn-glycerol + diphosphate [RHEA:16229]
